Ubiquinone and other terpenoid-quinone biosynthesis - Mycolicibacterium grossiae
KEGG pathway mgro00130
Organism: Mycolicibacterium grossiae (Prokaryotes > Bacteria > Actinomycetota > Mycolicibacterium)
Derived from the reference map by orthology, which does not show that the pathway is active here.
Class: Metabolism > Metabolism of cofactors and vitamins

Ubiquinone (UQ), also called coenzyme Q, and plastoquinone (PQ) are electron carriers in oxidative phosphorylation and photosynthesis, respectively. The quinoid nucleus of ubiquinone is derived from the shikimate pathway; 4-hydroxybenzoate is directly formed from chorismate in bacteria, while it can be formed from either chorismate or tyrosine in yeast. The following biosynthesis of terpenoid moiety involves reactions of prenylation, decarboxylation, and three hydroxylations alternating with three methylations. The order of these reactions are somewhat different between bacteria and yeast. Phylloquinone (vitamin K1), menaquinone (vitamin K2), and tocopherol (vitamin E) are fat-soluble vitamins. Phylloquinone is a compound present in all photosynthetic plants serving as a cofactor for photosystem I-mediated electron transport. Menaquinone is an obligatory component of the electron-transfer pathway in bacteria.

Menaquinone biosynthesis, chorismate (+ polyprenyl-PP) => menaquinol (module M00116, partly present):
Step 1: Chorismate <=> Isochorismate (R01717, EC 5.4.4.2). Catalysed by isochorismate synthase: FZ046_13485.
Step 2: Isochorismate => 2-Succinyl-5-enolpyruvyl-6-hydroxy-3-cyclohexene-1-carboxylate. Isochorismate + 2-Oxoglutarate <=> 2-Succinyl-5-enolpyruvyl-6-hydroxy-3-cyclohexene-1-carboxylate + CO2 (R08165, EC 2.2.1.9). Catalysed by 2-succinyl-5-enolpyruvyl-6-hydroxy-3-cyclohexene-1-carboxylate synthase: FZ046_10190.
Step 3: 2-Succinyl-5-enolpyruvyl-6-hydroxy-3-cyclohexene-1-carboxylate => (1R,6R)-6-Hydroxy-2-succinylcyclohexa-2,4-diene-1-carboxylate. Reaction R08166. No gene is listed for this step.
Step 4: (1R,6R)-6-Hydroxy-2-succinylcyclohexa-2,4-diene-1-carboxylate => 2-Succinylbenzoate. 2-Succinylbenzoate + H2O <=> (1R,6R)-6-Hydroxy-2-succinylcyclohexa-2,4-diene-1-carboxylate (R04031, EC 4.2.1.113). Catalysed by o-succinylbenzoate synthase: FZ046_10175, FZ046_20600.
Step 5: 2-Succinylbenzoate => 2-Succinylbenzoyl-CoA. ATP + 2-Succinylbenzoate + CoA <=> AMP + Diphosphate + 2-Succinylbenzoyl-CoA (R04030, EC 6.2.1.26). Catalysed by o-succinylbenzoate---CoA ligase: FZ046_10065.
Step 6: 2-Succinylbenzoyl-CoA <=> 1,4-Dihydroxy-2-naphthoyl-CoA. 2-Succinylbenzoyl-CoA <=> 1,4-Dihydroxy-2-naphthoyl-CoA + H2O (R07263, EC 4.1.3.36). Catalysed by naphthoate synthase: FZ046_10115.
Step 7: 1,4-Dihydroxy-2-naphthoyl-CoA => 1,4-Dihydroxy-2-naphthoate. 1,4-Dihydroxy-2-naphthoyl-CoA + H2O <=> 1,4-Dihydroxy-2-naphthoate + CoA (R07262, EC 3.1.2.28). Catalysed by 1,4-dihydroxy-2-naphthoyl-CoA hydrolase: FZ046_19920.
Step 8: 1,4-Dihydroxy-2-naphthoate + all-trans-Polyprenyl diphosphate => Demethylmenaquinol. all-trans-Polyprenyl diphosphate + 1,4-Dihydroxy-2-naphthoate <=> Demethylmenaquinol + Diphosphate + CO2 (R10757, EC 2.5.1.74). Catalysed by 1,4-dihydroxy-2-naphthoate polyprenyltransferase: FZ046_09820.
Step 9: Demethylmenaquinol => Menaquinol. Demethylmenaquinol + S-Adenosyl-L-methionine <=> Menaquinol + S-Adenosyl-L-homocysteine (R09736, EC 2.1.1.163). Catalysed by demethylmenaquinone methyltransferase / 2-methoxy-6-polyprenyl-1,4-benzoquinol methylase: FZ046_10220.

Further reactions:
  2-Methoxy-6-all-trans-polyprenyl-1,4-benzoquinol => 5-Methoxy-2-methyl-3-(all-trans-polyprenyl)benzene-1,4-diol. S-Adenosyl-L-methionine + 2-Methoxy-6-all-trans-polyprenyl-1,4-benzoquinol <=> S-Adenosyl-L-homocysteine + 5-Methoxy-2-methyl-3-(all-trans-polyprenyl)benzene-1,4-diol (R09737, EC 2.1.1.201). Catalysed by demethylmenaquinone methyltransferase / 2-methoxy-6-polyprenyl-1,4-benzoquinol methylase: FZ046_10220.
  Phylloquinone => Phylloquinol. Phylloquinone + NADH + H+ <=> Phylloquinol + NAD+ (R03816, EC 1.6.5.2). Catalysed by NAD(P)H dehydrogenase (quinone): FZ046_07045.
  Menaquinone => Menaquinol. Menaquinone + H+ + NADH <=> Menaquinol + NAD+ (R02964, EC 1.6.5.2). Catalysed by NAD(P)H dehydrogenase (quinone): FZ046_07045.
  2-Polyprenyl-6-methoxy-1,4-benzoquinone + S-Adenosyl-L-methionine <=> 2-Polyprenyl-3-methyl-6-methoxy-1,4-benzoquinone + S-Adenosyl-L-homocysteine (R08774). Catalysed by demethylmenaquinone methyltransferase / 2-methoxy-6-polyprenyl-1,4-benzoquinol methylase: FZ046_10220.

Compounds on the reference map, across all species:
L-Tyrosine; 4-Hydroxybenzoate; p-Coumaroyl-CoA; Chorismate; Geranyl diphosphate; Geranylgeranyl diphosphate; Ubiquinol; Ubiquinone; trans-Cinnamate; Homogentisate; 4-Coumarate; Menaquinone; Isochorismate; 3-(4-Hydroxyphenyl)pyruvate; Phylloquinone; alpha-Tocopherol; gamma-Tocopherol; 2-Succinylbenzoate; 4-Hydroxybenzoyl-CoA; 2-Succinylbenzoyl-CoA; Phylloquinol; 1,4-Dihydroxy-2-naphthoate; (R)-3-(4-Hydroxyphenyl)lactate; 4-(beta-D-Glucosyloxy)benzoate; all-trans-Nonaprenyl diphosphate; Phytyl diphosphate; 2-Polyprenylphenol; (1R,6R)-6-Hydroxy-2-succinylcyclohexa-2,4-diene-1-carboxylate; Menaquinol; all-trans-Polyprenyl diphosphate; 4-Hydroxy-3-polyprenylbenzoate; Vitamin K1 epoxide; Spirodilactone; Geranylhydroquinone; 2-Phytyl-1,4-naphthoquinone; delta-Tocopherol; beta-Tocopherol; alpha-Tocotrienol; beta-Tocotrienol; gamma-Tocotrienol; delta-Tocotrienol; 1,4-Dihydroxy-2-naphthoyl-CoA; 2-Methyl-6-phytylquinol; 2,3-Dimethyl-5-phytylquinol; 2-Succinyl-5-enolpyruvyl-6-hydroxy-3-cyclohexene-1-carboxylate; Plastoquinol-9; Futalosine; Dehypoxanthine futalosine; Cyclic dehypoxanthine futalosine; 1,4-Dihydroxy-6-naphthoate; Shikonin; 2-Polyprenyl-6-hydroxyphenol; 2-Polyprenyl-6-methoxyphenol; 3,4-Dihydroxy-5-polyprenylbenzoate; 3-Methoxy-4-hydroxy-5-polyprenylbenzoate; 2-Polyprenyl-3-methyl-6-methoxy-1,4-benzoquinone; 2-Polyprenyl-3-methyl-5-hydroxy-6-methoxy-1,4-benzoquinone; 2-Methyl-6-solanyl-1,4-benzoquinol; Geranyl-hydroxybenzoate; 3''-Hydroxy-geranylhydroquinone; Deoxyshikonin; Dihydroechinofuran; Dihydroshikonofuran; Demethylmenaquinol; 2-Methoxy-6-all-trans-polyprenyl-1,4-benzoquinol; 5-Methoxy-2-methyl-3-(all-trans-polyprenyl)benzene-1,4-diol; 2,3-Epoxymenaquinone; 6-Geranylgeranyl-2-methylbenzene-1,4-diol; 6-Geranylgeranyl-2,3-dimethylbenzene-1,4-diol; 3-[(1-Carboxyvinyl)oxy]benzoate; 6-Amino-6-deoxyfutalosine; Demethylphylloquinol; 3-Demethylubiquinol; 2-Carboxy-1,4-naphthoquinone

Related pathways:
  Oxidative phosphorylation; Phenylalanine, tyrosine and tryptophan biosynthesis; Terpenoid backbone biosynthesis
